# Protein homeostasis > ubiquitin-proteasome system > N-degron pathways > Arg/N-degron pathway

Organism: Chara braunii
Source: MapMan bin assignment (PLAZA 5.0)

Protein homeostasis > ubiquitin-proteasome system > N-degron pathways > Arg/N-degron pathway > N-terminal modification (3):
CBR_g713, CBR_g39180, CBR_g49483

Protein homeostasis > ubiquitin-proteasome system > N-degron pathways > Arg/N-degron pathway > Arg/N-recognin activities (1):
CBR_g34200

Identifier: 19.2.1.2
Parent bin: Protein homeostasis > ubiquitin-proteasome system > N-degron pathways
Child terms with annotated genes: Protein homeostasis > ubiquitin-proteasome system > N-degron pathways > Arg/N-degron pathway > N-terminal modification (3); Protein homeostasis > ubiquitin-proteasome system > N-degron pathways > Arg/N-degron pathway > Arg/N-recognin activities (1)
